L-serine biosynthesis in Bifidobacterium callitrichidarum

Class: Amino-acid biosynthesis. Proteins placed by automatic annotation (unreviewed entries).

Sub-pathway: L-serine from 3-phospho-D-glycerate
Step 1 of 3: phosphoglycerate dehydrogenase (EC 1.1.1.95); 2-oxoglutarate reductase (EC 1.1.1.399). Genes: DF196_10370 (A0A2U2N339)
  (2R)-3-phosphoglycerate + NAD(+) = 3-phosphooxypyruvate + NADH + H(+) [RHEA:12641]
  (R)-2-hydroxyglutarate + NAD(+) = 2-oxoglutarate + NADH + H(+) [RHEA:49612]
Step 2 of 3: phosphoserine transaminase (EC 2.6.1.52). Genes: DF196_02820 (A0A2U2NBQ8)
  O-phospho-L-serine + 2-oxoglutarate = 3-phosphooxypyruvate + L-glutamate [RHEA:14329]
  4-(phosphooxy)-L-threonine + 2-oxoglutarate = (R)-3-hydroxy-2-oxo-4-phosphooxybutanoate + L-glutamate [RHEA:16573]
Step 3 of 3: phosphoserine phosphatase (EC 3.1.3.3). Genes: serB (DF196_03955, A0A2U2NB55)
  O-phospho-L-serine + H2O = L-serine + phosphate [RHEA:21208]
  O-phospho-D-serine + H2O = D-serine + phosphate [RHEA:24873]
